Organism: Homo sapiens
Evidence: text mining, prediction, high-throughput screens or automatic expansion of pathway diagrams; not curated as such by hand

Text-mined or predicted regulation:
- Transcription factors without a cited paper, each regulates transcription of [this gene product]: CEBPA, CTCF, EGR1, GATA2, HNF4A [PAZAR, DoRothEA confidence D]

Target: APOL5
Identifier: Q9BWW9
Protein name: Apolipoprotein L5